# Phenylalanine metabolism - Desmodus rotundus (common vampire bat)
KEGG pathway dro00360
Organism: Desmodus rotundus (common vampire bat) (Eukaryotes > Animals > Mammals > Chiroptera)
Genes are placed on KEGG's reference pathway by orthology. The organism may not use every step.
Class: Metabolism > Amino acid metabolism

Reactions
* Phenylacetyl-CoA => Phenylacetylglycine. Phenylacetyl-CoA + Glycine <=> Phenylacetylglycine + CoA (R05841, EC 2.3.1.192). Catalysed by glycine N-phenylacetyltransferase: 112303569.
* Phenylpyruvate <=> L-Phenylalanine. L-Phenylalanine + 2-Oxoglutarate <=> Phenylpyruvate + L-Glutamate (R00694, EC 2.6.1.1, 2.6.1.5). Catalysed by tyrosine aminotransferase: TAT (112300770); aspartate aminotransferase, cytoplasmic: GOT1 (112300403), GOT1L1 (112306693); aspartate aminotransferase, mitochondrial: GOT2 (112296643).
* Phenylpyruvate => 2-Hydroxyphenylacetate. Phenylpyruvate + Oxygen <=> 2-Hydroxyphenylacetate + CO2 (R01372, EC 1.13.11.27). Catalysed by 4-hydroxyphenylpyruvate dioxygenase: HPD (112310645).
* Phenylacetaldehyde <=> Phenylacetic acid. Phenylacetaldehyde + NAD+ + H2O <=> Phenylacetic acid + NADH + H+ (R02536, EC 1.2.1.5). Catalysed by aldehyde dehydrogenase (NAD(P)+): ALDH3A1 (112308779), ALDH3B1 (112317127), 112317149.
* Phenylacetaldehyde <=> Phenylacetic acid. Phenylacetaldehyde + NADP+ + H2O <=> Phenylacetic acid + NADPH + H+ (R02537, EC 1.2.1.5). Catalysed by aldehyde dehydrogenase (NAD(P)+): ALDH3A1, ALDH3B1, 112317149.
* Phenylpyruvate <=> 2-Hydroxy-3-phenylpropenoate (R01378, EC 5.3.2.1). Catalysed by phenylpyruvate tautomerase: MIF (112310715).
* L-Phenylalanine => Phenylpyruvate. L-Phenylalanine + H2O + Oxygen <=> Phenylpyruvate + Ammonia + Hydrogen peroxide (R00689, EC 1.4.3.2). Catalysed by L-amino-acid oxidase: IL4I1 (112310093).
* L-Phenylalanine => Phenethylamine. L-Phenylalanine <=> Phenethylamine + CO2 (R00699, EC 4.1.1.28). Catalysed by aromatic-L-amino-acid/L-tryptophan decarboxylase: DDC (112307000).
* Phenethylamine <=> Phenylacetaldehyde. Phenethylamine + Oxygen + H2O <=> Phenylacetaldehyde + Ammonia + Hydrogen peroxide (R02613, EC 1.4.3.21, 1.4.3.4). Catalysed by monoamine oxidase: MAOA (112322414), MAOB (112322431); primary-amine oxidase: AOC2 (112298577), AOC3 (112298581), 112298761.
* L-Phenylalanine => L-Tyrosine. Tetrahydrobiopterin + L-Phenylalanine + Oxygen <=> Dihydrobiopterin + L-Tyrosine + H2O (R01795, EC 1.14.16.1). Catalysed by phenylalanine-4-hydroxylase: PAH (112321744).
